Organism: Rhodoluna lacicola. Proteins placed by automatic annotation (unreviewed entries).

Sub-pathway: D-glyceraldehyde 3-phosphate and beta-D-fructose 6-phosphate from D-ribose 5-phosphate and D-xylulose 5-phosphate (non-oxidative stage)
Step 2 of 3: transaldolase (EC 2.2.1.2). Genes: tal (Rhola_00007860, A0A060JMZ2)
  D-sedoheptulose 7-phosphate + D-glyceraldehyde 3-phosphate = D-erythrose 4-phosphate + beta-D-fructose 6-phosphate [RHEA:17053]

Sub-pathway: D-ribulose 5-phosphate from D-glucose 6-phosphate (oxidative stage)
Step 1 of 3: glucose-6-phosphate dehydrogenase (NADP(+)) (EC 1.1.1.49); glucose-6-phosphate dehydrogenase [NAD(P)(+)] (EC 1.1.1.363). Genes: zwf (Rhola_00007840, A0A060JGB0)
  D-glucose 6-phosphate + NADP(+) = 6-phospho-D-glucono-1,5-lactone + NADPH + H(+) [RHEA:15841]
Step 2 of 3: 6-phosphogluconolactonase (EC 3.1.1.31). Genes: pgl (Rhola_00007820, A0A060JFT3)
  6-phospho-D-glucono-1,5-lactone + H2O = 6-phospho-D-gluconate + H(+) [RHEA:12556]
Step 3 of 3: phosphogluconate dehydrogenase (NADP(+)-dependent, decarboxylating) (EC 1.1.1.44). Genes: Rhola_00002630 (A0A060JB55)
  6-phospho-D-gluconate + NADP(+) = D-ribulose 5-phosphate + CO2 + NADPH [RHEA:10116]

Pathway: pentose phosphate pathway (carbohydrate degradation) in Rhodoluna lacicola.
